Organism: Schrenkiella parvula
Source: MapMan bin assignment (PLAZA 5.0)

Genes assigned to this bin (6):
Sp3g25300 Sp5g14560 Sp5g33580 Sp5g33990 Sp5g34000 Sp5g34010

MapMan bin: Secondary metabolism > terpenoids > terpene biosynthesis > triterpenoid synthase
Identifier: 9.1.4.3
Parent bin: Secondary metabolism > terpenoids > terpene biosynthesis
